Sulfate assimilation in Ictidomys tridecemlineatus

Class: Sulfur metabolism. Proteins placed by automatic annotation (unreviewed entries).

Other members. Genes: Papss2 (I3M841), Papss1 (I3MDL3)
